Pyrimidine metabolism - Mycolicibacterium alvei
KEGG pathway malv00240
Organism: Mycolicibacterium alvei (Prokaryotes > Bacteria > Actinomycetota > Mycolicibacterium)
The steps and any description are KEGG's general ones. This genome's genes are matched to them by orthology.
Class: Metabolism > Nucleotide metabolism

Pyrimidine deoxyribonucleotide biosynthesis, UDP => dTTP (module M00938, complete in this genome):
1. UDP => dUDP. dUDP + Thioredoxin disulfide + H2O <=> Thioredoxin + UDP (R02018, EC 1.17.4.1). Catalysed by ribonucleoside-diphosphate reductase alpha chain: nrdE2 (MALV_16470); ribonucleoside-diphosphate reductase beta chain: nrdF2 (MALV_16400), MALV_32780.
2. dUDP <=> dUTP. ATP + dUDP <=> ADP + dUTP (R02331, EC 2.7.4.6). Catalysed by nucleoside-diphosphate kinase: ndk_1 (MALV_00170), ndk_2 (MALV_54920).
3. dUTP => dUMP. dUTP + H2O <=> dUMP + Diphosphate (R02100, EC 3.6.1.23). Catalysed by dUTP diphosphatase: dut (MALV_12400).
4. dUMP => dTMP. dUMP + 5,10-Methylenetetrahydrofolate <=> Dihydrofolate + dTMP (R02101, EC 2.1.1.45). Catalysed by thymidylate synthase: thyA (MALV_13300). Alternatively: 5,10-Methylenetetrahydrofolate + dUMP + NADPH + H+ <=> Tetrahydrofolate + dTMP + NADP+ (R06613, EC 2.1.1.148). Catalysed by thymidylate synthase (FAD): thyX (MALV_13150).
5. dTMP => dTDP. ATP + dTMP <=> ADP + dTDP (R02094, EC 2.7.4.9). Catalysed by dTMP kinase: tmk (MALV_19390).
6. dTDP <=> dTTP. ATP + dTDP <=> ADP + dTTP (R02093, EC 2.7.4.6). Catalysed by nucleoside-diphosphate kinase: ndk_1, ndk_2.

Pyrimidine ribonucleotide biosynthesis, UMP => UDP/UTP,CDP/CTP (module M00052, complete in this genome):
1. UMP <=> UDP. ATP + UMP <=> ADP + UDP (R00158, EC 2.7.4.22). Catalysed by uridylate kinase: pyrH (MALV_14710).
2. UDP <=> UTP. ATP + UDP <=> ADP + UTP (R00156, EC 2.7.4.6). Catalysed by nucleoside-diphosphate kinase: ndk_1, ndk_2.
3. UTP => CTP. ATP + UTP + Ammonia <=> ADP + Orthophosphate + CTP (R00571, EC 6.3.4.2). Catalysed by CTP synthase: pyrG (MALV_05070). Alternatively: ATP + UTP + L-Glutamine + H2O <=> ADP + Orthophosphate + CTP + L-Glutamate (R00573, EC 6.3.4.2). Catalysed by CTP synthase: pyrG.
4. CTP <=> CDP. ATP + CDP <=> ADP + CTP (R00570, EC 2.7.4.6). Catalysed by nucleoside-diphosphate kinase: ndk_1, ndk_2.

Deoxyribonucleotide biosynthesis, ADP/GDP/CDP/UDP => dATP/dGTP/dCTP/dUTP (module M00053, complete in this genome):
1. ADP => dADP. dADP + Thioredoxin disulfide + H2O <=> Thioredoxin + ADP (R02017, EC 1.17.4.1). Catalysed by ribonucleoside-diphosphate reductase alpha chain: nrdE2; ribonucleoside-diphosphate reductase beta chain: nrdF2, MALV_32780.
2. dADP => dATP. ATP + dADP <=> ADP + dATP (R01137, EC 2.7.4.6). Catalysed by nucleoside-diphosphate kinase: ndk_1, ndk_2.
3. New starting compound: GDP => dGDP. dGDP + Thioredoxin disulfide + H2O <=> GDP + Thioredoxin (R02019, EC 1.17.4.1). Catalysed by ribonucleoside-diphosphate reductase alpha chain: nrdE2; ribonucleoside-diphosphate reductase beta chain: nrdF2, MALV_32780.
4. dGDP => dGTP. ATP + dGDP <=> ADP + dGTP (R01857, EC 2.7.4.6). Catalysed by nucleoside-diphosphate kinase: ndk_1, ndk_2.
5. New starting compound: CDP => dCDP. dCDP + Thioredoxin disulfide + H2O <=> Thioredoxin + CDP (R02024, EC 1.17.4.1). Catalysed by ribonucleoside-diphosphate reductase alpha chain: nrdE2; ribonucleoside-diphosphate reductase beta chain: nrdF2, MALV_32780.
6. dCDP <=> dCTP. ATP + dCDP <=> ADP + dCTP (R02326, EC 2.7.4.6). Catalysed by nucleoside-diphosphate kinase: ndk_1, ndk_2.
7. New starting compound: UDP => dUDP. Reaction R02018 (nrdE2, nrdF2, MALV_32780), as in step 1 of module M00938.
8. dUDP <=> dUTP. Reaction R02331 (ndk_1, ndk_2), as in step 2 of module M00938.

De novo pyrimidine biosynthesis, glutamine (+ PRPP) => UMP (module M00051, partly present):
1. L-Glutamine => Carbamoyl phosphate. 2 ATP + L-Glutamine + HCO3- + H2O <=> 2 ADP + Orthophosphate + L-Glutamate + Carbamoyl phosphate (R00575, EC 6.3.5.5). Catalysed by carbamoyl-phosphate synthase large subunit: carB (MALV_10780); carbamoyl-phosphate synthase small subunit: carA (MALV_10790).
2. Carbamoyl phosphate => N-Carbamoyl-L-aspartate. Carbamoyl phosphate + L-Aspartate <=> Orthophosphate + N-Carbamoyl-L-aspartate (R01397, EC 2.1.3.2). Catalysed by aspartate carbamoyltransferase catalytic subunit: pyrB (MALV_10820).
3. N-Carbamoyl-L-aspartate <=> (S)-Dihydroorotate. (S)-Dihydroorotate + H2O <=> N-Carbamoyl-L-aspartate (R01993, EC 3.5.2.3). Catalysed by dihydroorotase: pyrC (MALV_10810).
4. (S)-Dihydroorotate <=> Orotate. (S)-Dihydroorotate + Quinone <=> Orotate + Hydroquinone (R01868, EC 1.3.5.2). Catalysed by dihydroorotate dehydrogenase: pyrD (MALV_03530).
5. Orotate + 5-Phospho-alpha-D-ribose 1-diphosphate <=> Orotidine 5'-phosphate. Orotidine 5'-phosphate + Diphosphate <=> Orotate + 5-Phospho-alpha-D-ribose 1-diphosphate (R01870, EC 2.4.2.10). Catalysed by orotate phosphoribosyltransferase: pyrE (MALV_37600).
6. Orotidine 5'-phosphate => UMP. Orotidine 5'-phosphate <=> UMP + CO2 (R00965, EC 4.1.1.23). Catalysed by orotidine-5'-phosphate decarboxylase: pyrF (MALV_10770).

Further reactions:
Uracil => UMP. UMP + Diphosphate <=> Uracil + 5-Phospho-alpha-D-ribose 1-diphosphate (R00966, EC 2.4.2.9). Catalysed by uracil phosphoribosyltransferase: upp (MALV_20670); pyrimidine operon attenuation protein / uracil phosphoribosyltransferase: pyrR (MALV_10830).
Uridine <=> Uracil. Uridine + Orthophosphate <=> Uracil + alpha-D-Ribose 1-phosphate (R01876, EC 2.4.2.2). Catalysed by purine/pyrimidine-nucleoside phosphorylase: MALV_26530.
dUMP => dUDP. ATP + dUMP <=> ADP + dUDP (R02098, EC 2.7.4.9). Catalysed by dTMP kinase: tmk.
Deoxyuridine <=> Uracil. Deoxyuridine + Orthophosphate <=> Uracil + 2-Deoxy-D-ribose 1-phosphate (R02484, EC 2.4.2.4). Catalysed by thymidine phosphorylase: deoA (MALV_20750).
Thymidine <=> Thymine + 2-Deoxy-D-ribose 1-phosphate. Thymidine + Orthophosphate <=> Thymine + 2-Deoxy-D-ribose 1-phosphate (R01570, EC 2.4.2.2, 2.4.2.4). Catalysed by thymidine phosphorylase: deoA; purine/pyrimidine-nucleoside phosphorylase: MALV_26530.
dTTP => dTMP. dTTP + H2O <=> dTMP + Diphosphate (R11323, EC 3.6.1.9, 3.6.1.-). Catalysed by nucleoside triphosphate diphosphatase: mazG (MALV_47210); nucleoside triphosphate pyrophosphatase: MALV_19930.
UTP => UMP. UTP + H2O <=> UMP + Diphosphate (R00662, EC 3.6.1.9, 3.6.1.-). Catalysed by nucleoside triphosphate diphosphatase: mazG; nucleoside triphosphate pyrophosphatase: MALV_19930.
CTP => CMP. CTP + H2O <=> CMP + Diphosphate (R00515, EC 3.6.1.9, 3.6.1.-). Catalysed by nucleoside triphosphate diphosphatase: mazG; nucleoside triphosphate pyrophosphatase: MALV_19930.
Cytosine <=> Cytidine. Cytidine + Orthophosphate <=> Cytosine + alpha-D-Ribose 1-phosphate (R02296, EC 2.4.2.2). Catalysed by purine/pyrimidine-nucleoside phosphorylase: MALV_26530.
CMP <=> CDP. ATP + CMP <=> ADP + CDP (R00512, EC 2.7.4.25). Catalysed by CMP/dCMP kinase: cmk (MALV_05150).
dCMP <=> dCDP. ATP + dCMP <=> ADP + dCDP (R01665, EC 2.7.4.25). Catalysed by CMP/dCMP kinase: cmk.
2'-Deoxy-5-hydroxymethylcytidine-5'-diphosphate => 2'-Deoxy-5-hydroxymethylcytidine-5'-triphosphate. 2'-Deoxy-5-hydroxymethylcytidine-5'-diphosphate + ATP <=> 2'-Deoxy-5-hydroxymethylcytidine-5'-triphosphate + ADP (R00139, EC 2.7.4.6). Catalysed by nucleoside-diphosphate kinase: ndk_1, ndk_2.
dCTP => dUTP. dCTP + H2O <=> dUTP + Ammonia (R02325, EC 3.5.4.13). Catalysed by dCTP deaminase: dcd (MALV_30680).

Compounds on the reference map, across all species:
UDP; DNA; RNA; CMP; CTP; L-Glutamine; UTP; Urea; beta-Alanine; UMP; Uracil; CDP; 5-Phospho-alpha-D-ribose 1-diphosphate; Carbamoyl phosphate; Thymine; Thymidine; 3-Oxopropanoate; dCMP; Orotate; Uridine; (S)-Dihydroorotate; dTDP; dTMP; dUMP; Cytosine; Malonate; 5,6-Dihydrouracil; N-Carbamoyl-L-aspartate; dCTP; dTTP; dUTP; Cytidine; Deoxyuridine; 2-Deoxy-D-ribose 1-phosphate; dCDP; Barbiturate; Deoxycytidine; 3',5'-Cyclic CMP; 3-Hydroxypropanoate; Orotidine 5'-phosphate; Pseudouridine 5'-phosphate; (R)-3-Amino-2-methylpropanoate; dUDP; 3'-UMP; Carbamate; Pseudouridine; Methylmalonate; 2',3'-Cyclic CMP; 2',3'-Cyclic UMP; 5-Methylcytosine; 3-Ureidopropionate; 5-Hydroxymethyldeoxycytidylate; 5-Methylbarbiturate; 3'-CMP; P1,P4-Bis(5'-uridyl) tetraphosphate; 2'-Deoxy-5-hydroxymethylcytidine-5'-diphosphate; 2'-Deoxy-5-hydroxymethylcytidine-5'-triphosphate; 3-Oxo-3-ureidopropanoate; (Z)-3-Ureidoacrylate peracid; (Z)-3-Peroxyaminoacrylate; Aminoacrylate; Ureidoacrylate; 3-Oxo-3-ureidoisobutyrate; (R)-5,6-Dihydrothymine; (R)-3-Ureidoisobutyrate; 3',5'-Cyclic UMP

Modules complete in this genome:
Pyrimidine ribonucleotide biosynthesis, UMP => UDP/UTP,CDP/CTP (M00052)
Deoxyribonucleotide biosynthesis, ADP/GDP/CDP/UDP => dATP/dGTP/dCTP/dUTP (M00053)
Pyrimidine deoxyribonucleotide biosynthesis, UDP => dTTP (M00938)

Related pathways:
Pentose phosphate pathway; Arginine biosynthesis; Alanine, aspartate and glutamate metabolism; Valine, leucine and isoleucine degradation; beta-Alanine metabolism
